# Multi-process regulation > phosphatidylinositol and inositol phosphate system > biosynthesis > phosphatidylinositol synthase (PIS)

Organism: Prasinoderma coloniale
Source: MapMan bin assignment (PLAZA 5.0)

Genes assigned to this bin (1):
- PRCOL_00004558

Identifier: 27.5.1.1
Parent bin: Multi-process regulation > phosphatidylinositol and inositol phosphate system > biosynthesis
